UMP biosynthesis via de novo pathway in Saprolegnia diclina VS20

Class: Pyrimidine metabolism. Proteins placed by automatic annotation (unreviewed entries).

Sub-pathway: (S)-dihydroorotate from bicarbonate
Step 2 of 3: aspartate carbamoyltransferase (EC 2.1.3.2). Genes: SDRG_06657 (T0QMI3)
  carbamoyl phosphate + L-aspartate = N-carbamoyl-L-aspartate + phosphate + H(+) [RHEA:20013]
Step 3 of 3: dihydroorotase (EC 3.5.2.3). Genes: SDRG_14181 (T0R7N0)
  (S)-dihydroorotate + H2O = N-carbamoyl-L-aspartate + H(+) [RHEA:24296]

Sub-pathway: orotate from (S)-dihydroorotate (quinone route)
Step 1 of 1: dihydroorotate dehydrogenase (quinone) (EC 1.3.5.2). Genes: SDRG_08485 (T0RTV8)
  (S)-dihydroorotate + a quinone = orotate + a quinol [RHEA:30187]

Sub-pathway: UMP from orotate
Step 2 of 2: orotidine-5'-phosphate decarboxylase (EC 4.1.1.23). Genes: SDRG_07100 (T0QBW7)
  orotidine 5'-phosphate + H(+) = UMP + CO2 [RHEA:11596]

Not placed at a step:
Other members. Genes: SDRG_14531 (T0R6J9)
